# PNP-A
Organism: Arabidopsis thaliana

Receptors in cell-cell communication lists:
1. AGP5 (Classical arabinogalactan protein 5): listed by PlantPhoneDB; from STRING
2. ARCK1: listed by PlantPhoneDB; from STRING
3. CRK6 (Cysteine-rich receptor-like protein kinase 6): listed by PlantPhoneDB; from STRING
4. CRK7 (Cysteine-rich receptor-like protein kinase 7): listed by PlantPhoneDB; from STRING
5. RLP23 (Receptor like protein 23): listed by PlantPhoneDB; from STRING